One subsystem of AGORA2 Clostridioides difficile ERR2221119, a genome-scale metabolic model of Clostridioides difficile ERR2221119, version 2.01: 3 reactions and 7 genes.

reaction | equation | compartment | EC | gene rule | PMID
Superoxide Dismutase | 2 H+ + 2 superoxide → Hydrogen peroxide + O2 | cytosol | 1.15.1.1 | (ERR2221119.contigs.RAST.CDS.2885 or ERR2221119.contigs.RAST.CDS.679) or ERR2221119.contigs.RAST.CDS.1215 | -
hydrogen peroxide reductase (thioredoxin) | Hydrogen peroxide + Reduced thioredoxin → 2 H2O + Oxidized thioredoxin | cytosol | 1.11.1.7 | ERR2221119.contigs.RAST.CDS.1450 or ERR2221119.contigs.RAST.CDS.2796 or ERR2221119.contigs.RAST.CDS.117 | -
Hydrogen-Peroxide:Hydrogen-Peroxide Oxidoreductase Ec:1.11.1.6 | 2 Hydrogen peroxide → 2 H2O + O2 | cytosol | 1.11.1.6 | ERR2221119.contigs.RAST.CDS.430 | -

Subsystem: ROS detoxification